MapMan bin: RNA processing > RNA 3'-end processing > mRNA polyadenylation > Cleavage and Polyadenylation Specificity Factor (CPSF) complex > ubiquitin ligase component PQT3/MPE1
Species: Oryza alta
Database: MapMan bin assignment (PLAZA 5.0)
Identifier: 16.3.1.2.8
Parent bin: RNA processing > RNA 3'-end processing > mRNA polyadenylation > Cleavage and Polyadenylation Specificity Factor (CPSF) complex

Genes assigned to this bin (2):
- GWHGAZTO008655
- GWHGAZTO060996
